Organism: Novosphingobium flavum. Proteins placed by automatic annotation (unreviewed entries).

Sub-pathway: (S)-dihydroorotate from bicarbonate
Step 1 of 3: carbamoyl-phosphate synthase (glutamine-hydrolyzing) (EC 6.3.5.5); glutaminase (EC 3.5.1.2). Genes: carA (H7F51_04450, A0A7X1FPT3)
  hydrogencarbonate + L-glutamine + 2 ATP + H2O = carbamoyl phosphate + L-glutamate + 2 ADP + phosphate + 2 H(+) [RHEA:18633]
  L-glutamine + H2O = L-glutamate + NH4(+) [RHEA:15889]
Step 1 of 3: carbamoyl-phosphate synthase (glutamine-hydrolyzing) (EC 6.3.5.5); carbamoyl-phosphate synthase (ammonia) (EC 6.3.4.16). Genes: carB (H7F51_04445, A0A7X1FQ40)
  hydrogencarbonate + L-glutamine + 2 ATP + H2O = carbamoyl phosphate + L-glutamate + 2 ADP + phosphate + 2 H(+) [RHEA:18633]
  hydrogencarbonate + NH4(+) + 2 ATP = carbamoyl phosphate + 2 ADP + phosphate + 2 H(+) [RHEA:18029]
Step 2 of 3: aspartate carbamoyltransferase (EC 2.1.3.2). Genes: pyrB (H7F51_17170, A0A7X1FUI5)
  carbamoyl phosphate + L-aspartate = N-carbamoyl-L-aspartate + phosphate + H(+) [RHEA:20013]
Step 3 of 3: dihydroorotase (EC 3.5.2.3). Genes: pyrC (H7F51_12880, A0A7X1KM98)
  (S)-dihydroorotate + H2O = N-carbamoyl-L-aspartate + H(+) [RHEA:24296]

Sub-pathway: orotate from (S)-dihydroorotate (quinone route)
Step 1 of 1: dihydroorotate dehydrogenase (quinone) (EC 1.3.5.2). Genes: pyrD (H7F51_03495, A0A7X1FPH2)
  (S)-dihydroorotate + a quinone = orotate + a quinol [RHEA:30187]

Sub-pathway: UMP from orotate
Step 1 of 2: orotate phosphoribosyltransferase (EC 2.4.2.10). Genes: pyrE (H7F51_09675, A0A7X1FSS2)
  orotidine 5'-phosphate + diphosphate = orotate + 5-phospho-alpha-D-ribose 1-diphosphate [RHEA:10380]
Step 2 of 2: orotidine-5'-phosphate decarboxylase (EC 4.1.1.23). Genes: pyrF (H7F51_17855, A0A7X1FVY8)
  orotidine 5'-phosphate + H(+) = UMP + CO2 [RHEA:11596]

Pathway: UMP biosynthesis via de novo pathway (pyrimidine metabolism) in Novosphingobium flavum.
